A KEGG organism pathway
Organism: Corynebacterium choanae (Prokaryotes > Bacteria > Actinomycetota > Corynebacterium)
The steps and any description are KEGG's general ones. This genome's genes are matched to them by orthology.

Reaction sequence 1
1) L-Aspartate => 4-Phospho-L-aspartate. ATP + L-Aspartate <=> ADP + 4-Phospho-L-aspartate (R00480, EC 2.7.2.4). Catalysed by aspartate kinase: lysC (CCHOA_11080).
2) 4-Phospho-L-aspartate => L-Aspartate 4-semialdehyde. L-Aspartate 4-semialdehyde + Orthophosphate + NADP+ <=> 4-Phospho-L-aspartate + NADPH + H+ (R02291, EC 1.2.1.11). Catalysed by aspartate-semialdehyde dehydrogenase: asd (CCHOA_11070).
3) L-Aspartate 4-semialdehyde => (2S,4S)-4-Hydroxy-2,3,4,5-tetrahydrodipicolinate. L-Aspartate 4-semialdehyde + Pyruvate <=> (2S,4S)-4-Hydroxy-2,3,4,5-tetrahydrodipicolinate + H2O (R10147, EC 4.3.3.7). Catalysed by 4-hydroxy-tetrahydrodipicolinate synthase: dapA (CCHOA_07045), yagE (CCHOA_11335).
4) (2S,4S)-4-Hydroxy-2,3,4,5-tetrahydrodipicolinate => 2,3,4,5-Tetrahydrodipicolinate. 2,3,4,5-Tetrahydrodipicolinate + NAD+ + H2O <=> (2S,4S)-4-Hydroxy-2,3,4,5-tetrahydrodipicolinate + NADH + H+ (R04198, EC 1.17.1.8). Catalysed by 4-hydroxy-tetrahydrodipicolinate reductase: dapB (CCHOA_07055). Alternatively: 2,3,4,5-Tetrahydrodipicolinate + NADP+ + H2O <=> (2S,4S)-4-Hydroxy-2,3,4,5-tetrahydrodipicolinate + NADPH + H+ (R04199, EC 1.17.1.8). Catalysed by 4-hydroxy-tetrahydrodipicolinate reductase: dapB.
5) 2,3,4,5-Tetrahydrodipicolinate => N-Succinyl-2-L-amino-6-oxoheptanedioate. Succinyl-CoA + 2,3,4,5-Tetrahydrodipicolinate + H2O <=> CoA + N-Succinyl-2-L-amino-6-oxoheptanedioate (R04365, EC 2.3.1.117). Catalysed by 2,3,4,5-tetrahydropyridine-2,6-dicarboxylate N-succinyltransferase: dapD1 (CCHOA_04100), dapD2 (CCHOA_04205).
6) N-Succinyl-2-L-amino-6-oxoheptanedioate <=> N-Succinyl-LL-2,6-diaminoheptanedioate. N-Succinyl-LL-2,6-diaminoheptanedioate + 2-Oxoglutarate <=> N-Succinyl-2-L-amino-6-oxoheptanedioate + L-Glutamate (R04475, EC 2.6.1.17). Catalysed by acetylornithine/N-succinyldiaminopimelate aminotransferase: argD (CCHOA_05325).
7) N-Succinyl-LL-2,6-diaminoheptanedioate => LL-2,6-Diaminoheptanedioate. N-Succinyl-LL-2,6-diaminoheptanedioate + H2O <=> Succinate + LL-2,6-Diaminoheptanedioate (R02734, EC 3.5.1.18). Catalysed by succinyl-diaminopimelate desuccinylase: dapE2 (CCHOA_04210).
8) LL-2,6-Diaminoheptanedioate <=> meso-2,6-Diaminoheptanedioate (R02735, EC 5.1.1.7). Catalysed by diaminopimelate epimerase: dapF (CCHOA_06930).
9) meso-2,6-Diaminoheptanedioate => L-Lysine. meso-2,6-Diaminoheptanedioate <=> L-Lysine + CO2 (R00451, EC 4.1.1.20). Catalysed by diaminopimelate decarboxylase: lysA1 (CCHOA_04475), lysA2 (CCHOA_08915).

Further reactions
* meso-2,6-Diaminoheptanedioate => UDP-N-acetylmuramoyl-L-alanyl-gamma-D-glutamyl-meso-2,6-diaminopimelate. ATP + UDP-N-acetylmuramoyl-L-alanyl-D-glutamate + meso-2,6-Diaminoheptanedioate <=> ADP + Orthophosphate + UDP-N-acetylmuramoyl-L-alanyl-gamma-D-glutamyl-meso-2,6-diaminopimelate (R02788, EC 6.3.2.13). Catalysed by UDP-N-acetylmuramoyl-L-alanyl-D-glutamate--2,6-diaminopimelate ligase: murE (CCHOA_07805).
* UDP-N-acetylmuramoyl-L-alanyl-gamma-D-glutamyl-meso-2,6-diaminopimelate => UDP-N-acetylmuramoyl-L-alanyl-D-glutamyl-6-carboxy-L-lysyl-D-alanyl-D-alanine. ATP + UDP-N-acetylmuramoyl-L-alanyl-gamma-D-glutamyl-meso-2,6-diaminopimelate + D-Alanyl-D-alanine <=> ADP + Orthophosphate + UDP-N-acetylmuramoyl-L-alanyl-D-glutamyl-6-carboxy-L-lysyl-D-alanyl-D-alanine (R04617, EC 6.3.2.10). Catalysed by UDP-N-acetylmuramoyl-tripeptide--D-alanyl-D-alanine ligase: murF (CCHOA_07800).
* L-Homoserine <=> L-Aspartate 4-semialdehyde. L-Homoserine + NAD+ <=> L-Aspartate 4-semialdehyde + NADH + H+ (R01773, EC 1.1.1.3). Catalysed by homoserine dehydrogenase: hom (CCHOA_04485).
* L-Homoserine <=> L-Aspartate 4-semialdehyde. L-Homoserine + NADP+ <=> L-Aspartate 4-semialdehyde + NADPH + H+ (R01775, EC 1.1.1.3). Catalysed by homoserine dehydrogenase: hom.

The pathway described above: Lysine biosynthesis - Corynebacterium choanae
KEGG pathway ccho00300
Class: Metabolism > Amino acid metabolism

Modules complete in this genome
* Lysine biosynthesis, succinyl-DAP pathway, aspartate => lysine (M00016)
